L-proline biosynthesis in Oceanibaculum pacificum

Class: Amino-acid biosynthesis. Proteins placed by automatic annotation (unreviewed entries).

Sub-pathway: L-glutamate 5-semialdehyde from L-glutamate
Step 1 of 2: glutamate 5-kinase (EC 2.7.2.11). Genes: proB (AUP43_01875, A0A154W4I4)
  L-glutamate + ATP = L-glutamyl 5-phosphate + ADP [RHEA:14877]
Step 2 of 2: glutamate-5-semialdehyde dehydrogenase (EC 1.2.1.41). Genes: proA (AUP43_01880, A0A154W4C5)
  L-glutamate 5-semialdehyde + phosphate + NADP(+) = L-glutamyl 5-phosphate + NADPH + H(+) [RHEA:19541]

Sub-pathway: L-proline from L-glutamate 5-semialdehyde
Step 1 of 1: pyrroline-5-carboxylate reductase (EC 1.5.1.2). Genes: proC (AUP43_18095, A0A154WD66)
  L-proline + NADP(+) = (S)-1-pyrroline-5-carboxylate + NADPH + 2 H(+) [RHEA:14109]
  L-proline + NAD(+) = (S)-1-pyrroline-5-carboxylate + NADH + 2 H(+) [RHEA:14105]
